A KEGG organism pathway
Organism: Rhododendron vialii (Eukaryotes > Plants > Eudicots > Heath family)
Genes are placed on KEGG's reference pathway by orthology. The organism may not use every step.

Reaction sequence 1
(1) 5-(2-Hydroxyethyl)-4-methylthiazole => 4-Methyl-5-(2-phosphooxyethyl)thiazole. ATP + 5-(2-Hydroxyethyl)-4-methylthiazole <=> ADP + 4-Methyl-5-(2-phosphooxyethyl)thiazole (R04448, EC 2.7.1.50). Catalysed by hydroxyethylthiazole kinase: 131300358.
(2) New starting compound: 4-Amino-5-hydroxymethyl-2-methylpyrimidine => 4-Amino-2-methyl-5-(phosphooxymethyl)pyrimidine. ATP + 4-Amino-5-hydroxymethyl-2-methylpyrimidine <=> ADP + 4-Amino-2-methyl-5-(phosphooxymethyl)pyrimidine (R03471, EC 2.7.1.49). Catalysed by hydroxymethylpyrimidine kinase / phosphomethylpyrimidine kinase / thiamine-phosphate diphosphorylase: 131308778.
(3) 4-Amino-2-methyl-5-(phosphooxymethyl)pyrimidine => 4-Amino-5-hydroxymethyl-2-methylpyrimidine diphosphate. ATP + 4-Amino-2-methyl-5-(phosphooxymethyl)pyrimidine <=> ADP + 4-Amino-5-hydroxymethyl-2-methylpyrimidine diphosphate (R04509, EC 2.7.4.7). Catalysed by hydroxymethylpyrimidine kinase / phosphomethylpyrimidine kinase / thiamine-phosphate diphosphorylase: 131308778.
(4) 4-Amino-5-hydroxymethyl-2-methylpyrimidine diphosphate + 4-Methyl-5-(2-phosphooxyethyl)thiazole => Thiamin monophosphate. 4-Amino-5-hydroxymethyl-2-methylpyrimidine diphosphate + 4-Methyl-5-(2-phosphooxyethyl)thiazole <=> Diphosphate + Thiamin monophosphate (R03223, EC 2.5.1.3). Catalysed by hydroxymethylpyrimidine kinase / phosphomethylpyrimidine kinase / thiamine-phosphate diphosphorylase: 131308778.

Reaction sequence 2 (genes listed for only part of it)
(1) Glycine + NAD+ => ADP-5-ethyl-4-methylthiazole-2-carboxylate. NAD+ + Glycine + [Protein]-L-cysteine <=> ADP-5-ethyl-4-methylthiazole-2-carboxylate + Nicotinamide + [Protein]-dehydroalanine + 3 H2O (R10685, EC 2.4.2.60). Catalysed by cysteine-dependent adenosine diphosphate thiazole synthase: 131322345, 131330436.
(2) ADP-5-ethyl-4-methylthiazole-2-carboxylate => 2-(2-Carboxy-4-methylthiazol-5-yl)ethyl phosphate. Reaction R10711. No gene is listed for this step.
(3) New starting compound: Aminoimidazole ribotide => 4-Amino-2-methyl-5-(phosphooxymethyl)pyrimidine. Reaction R03472. No gene is listed for this step.
(4) 4-Amino-2-methyl-5-(phosphooxymethyl)pyrimidine => 4-Amino-5-hydroxymethyl-2-methylpyrimidine diphosphate. Reaction R04509 (131308778), as in step 3 of reaction sequence 1.
(5) 4-Amino-5-hydroxymethyl-2-methylpyrimidine diphosphate + 2-(2-Carboxy-4-methylthiazol-5-yl)ethyl phosphate => Thiamin monophosphate. 4-Amino-5-hydroxymethyl-2-methylpyrimidine diphosphate + 2-(2-Carboxy-4-methylthiazol-5-yl)ethyl phosphate <=> Thiamin monophosphate + Diphosphate + CO2 (R10712, EC 2.5.1.3). Catalysed by hydroxymethylpyrimidine kinase / phosphomethylpyrimidine kinase / thiamine-phosphate diphosphorylase: 131308778.
(6) Thiamin monophosphate => Thiamine. Thiamin monophosphate + H2O <=> Thiamine + Orthophosphate (R02135, EC 3.1.3.100). Catalysed by ribosome biogenesis GTPase / thiamine phosphate phosphatase: 131310061; thiamine phosphate phosphatase / amino-HMP aminohydrolase: 131313216, 131326216.
(7) Thiamine => Thiamin diphosphate. ATP + Thiamine <=> AMP + Thiamin diphosphate (R00619, EC 2.7.6.2). Catalysed by thiamine pyrophosphokinase: 131315090, 131316349.

Further reactions
Thiamin diphosphate => Thiamin monophosphate. Thiamin diphosphate + H2O <=> Thiamin monophosphate + Orthophosphate (R00615, EC 3.6.1.15, 3.6.1.-). Catalysed by nucleoside-triphosphatase: 131303542; ribosome biogenesis GTPase / thiamine phosphate phosphatase: 131310061.
Thiamin diphosphate => Thiamin triphosphate. Thiamin diphosphate + ADP <=> Thiamin triphosphate + AMP (R11319, EC 2.7.4.3). Catalysed by adenylate kinase: 131304295, 131307372, 131307373, 131309957, 131311280, 131320293, 131326666, 131335139.
N-Formyl-4-amino-5-aminomethyl-2-methylpyrimidine => 4-Amino-5-aminomethyl-2-methylpyrimidine. N-Formyl-4-amino-5-aminomethyl-2-methylpyrimidine + H2O <=> 4-Amino-5-aminomethyl-2-methylpyrimidine + Formate (R11313, EC 3.5.1.-). Catalysed by formylaminopyrimidine deformylase / aminopyrimidine aminohydrolase: 131324619.
4-Amino-5-aminomethyl-2-methylpyrimidine => 4-Amino-5-hydroxymethyl-2-methylpyrimidine. 4-Amino-5-aminomethyl-2-methylpyrimidine + H2O <=> 4-Amino-5-hydroxymethyl-2-methylpyrimidine + Ammonia (R09993, EC 3.5.99.-). Catalysed by formylaminopyrimidine deformylase / aminopyrimidine aminohydrolase: 131324619; thiamine phosphate phosphatase / amino-HMP aminohydrolase: 131313216, 131326216.
D-Glyceraldehyde 3-phosphate + Pyruvate => 1-Deoxy-D-xylulose 5-phosphate. Pyruvate + D-Glyceraldehyde 3-phosphate <=> 1-Deoxy-D-xylulose 5-phosphate + CO2 (R05636, EC 2.2.1.7). Catalysed by 1-deoxy-D-xylulose-5-phosphate synthase: 131304679, 131320877, 131322763.
[Enzyme]-cysteine + L-Cysteine => [Enzyme]-S-sulfanylcysteine. [Enzyme]-cysteine + L-Cysteine <=> [Enzyme]-S-sulfanylcysteine + L-Alanine (R07460, EC 2.8.1.7). Catalysed by cysteine desulfurase: 131335651.

The pathway described above: Thiamine metabolism - Rhododendron vialii
KEGG pathway rvl00730
Class: Metabolism > Metabolism of cofactors and vitamins

Modules complete in this genome
Thiamine salvage pathway, HMP/HET => TMP (M00899)
